EMBL GEMs Chlorogloeopsis fritschii PCC 6912: genome-scale metabolic model of Chlorogloeopsis fritschii PCC 6912
Built automatically with CarveMe from the RefSeq genome (Machado et al. 2018, PMID 30192979).

The model has 1551 reactions, 1131 metabolites and 890 genes. Metabolites by compartment: cytosol 823, periplasm 173, extracellular space 135.
The model file names no subsystems; reactions are grouped by the subsystem or pathway that their identifiers have in BiGG, VMH, KEGG or MetaCyc, so a group may be only a fragment of its pathway.

Subsystems (reactions, genes):
- Exchange and demand reactions: 138, 0
- Cofactor and Prosthetic Group Biosynthesis: 132, 122
- Transport, Inner Membrane: 107, 50
- Cell Envelope Biosynthesis: 107, 51
- Glycerophospholipid metabolism: 103, 19
- Alternate Carbon Metabolism: 86, 78
- Nucleotide Salvage Pathway: 69, 53
- Transport, Outer Membrane Porin: 61, 1
- Transport: 61, 72
- Membrane Lipid Metabolism: 48, 17
- Lipopolysaccharide Biosynthesis / Recycling: 35, 18
- Inorganic Ion Transport and Metabolism: 34, 39
- Transport, extracellular: 31, 12
- Murein Recycling: 30, 20
- Arginine and proline metabolism: 29, 30
- Glycolysis / Gluconeogenesis: 28, 39
- Purine and Pyrimidine Biosynthesis: 23, 26
- Valine, leucine, and isoleucine metabolism: 20, 17
- Transport, Outer Membrane: 19, 2
- Tyrosine, Tryptophan, and Phenylalanine Metabolism: 19, 31
- Reactions with no subsystem: 17, 15
- Nitrogen metabolism: 14, 17
- Oxidative Phosphorylation: 14, 38
- Folate Metabolism: 13, 14
- Membrane Metabolism: 13, 5
- Pentose phosphate pathway: 12, 15
- Histidine metabolism: 11, 11
- Murein Biosynthesis: 11, 5
- Cysteine Metabolism: 10, 12
- Methionine Metabolism: 10, 9
- Threonine and Lysine Metabolism: 10, 14
- Amino acids and related molecules: 9, 5
- Carbohydrates and related molecules: 9, 4
- Tyrosine metabolism: 8, 6
- PHAs Metabolism: 8, 1
- Pyruvate metabolism: 8, 8
- Glycine and Serine Metabolism: 8, 9
- Anaplerotic Reactions: 7, 8
- Lysine metabolism: 6, 5
- Vitamins and Cofactor Biosynthesis: 6, 4
- Fatty acid activation: 6, 4
- Aromatic Compounds Degradation, B Ketoadipate pathway: 5, 3
- Galactose metabolism: 5, 2
- Citric Acid Cycle: 5, 7
- Alanine and Aspartate Metabolism: 5, 11
- Methylglyoxal Metabolism: 5, 10
- Valine, leucine and isoleucine degradation: 5, 2
- Lipids: 4, 2
- Glyoxylate and dicarboxylate metabolism: 4, 8
- Glutamate metabolism: 4, 6
- Glyoxylate Metabolism: 4, 6
- Amino Acid Metabolism: 4, 3
- 4 hydroxyphenylacetate catabolism: 3, 3
- Pentose and glucuronate interconversions: 3, 1
- Riboflavin metabolism: 3, 4
- Propanoate metabolism: 3, 2
- Sulfur metabolism: 3, 1
- Terpenoid backbone biosynthesis: 3, 2
- Fatty Acid Metabolism: 3, 0
- Fructose and mannose metabolism: 3, 5
- Central Metabolism: 3, 5
- Fatty Acid Degradation: 2, 3
- Nucleotides: 2, 1
- Glycerolipid metabolism: 2, 3
- Redox Metabolism: 2, 2
- Tryptophan metabolism: 2, 3
- Alternate Carbon and Nitrogen source, Amines and Polyamines Metabolism: 2, 1
- Aromatic Compound degradation: 2, 0
- Other Amino Acid Metabolism: 2, 2
- cyanophycin metabolism: 2, 2
- Pyrimidine metabolism: 2, 2
- Polyprenyl Metabolism: 2, 1
- Phosphate and sulfur: 2, 0
- Glycine, serine, alanine, and threonine metabolism: 2, 1
- Starch and sucrose metabolism: 2, 2
- TCA cycle: 2, 3
- Photosynthesis: 2, 4
- Mannitol Metabolism: 2, 0
- NAD Metabolism: 2, 2
- Biomass and maintenance functions: 2, 4
- Gluconeogenesis: 2, 3
- Respiration: 2, 2
- Glycogen and sucrose metabolism: 2, 2
- Xylan Metabolism: 2, 1
- Purine synthesis: 1, 0
- Thiamine metabolism: 1, 1
- IMP Biosynthesis: 1, 2
- Urea cycle/amino group metabolism: 1, 1
- Nucleotide Metabolism: 1, 1
- Putative Transporters: 1, 0
- Folate biosynthesis: 1, 1
- UTP/CTP de novo Synthesis: 1, 0
- Methane metabolism: 1, 2
- Energy Metabolism: 1, 0
- Membrane bioenergetics: 1, 0
- Glycolysis: 1, 0
- Hydrogen production: 1, 5
- Butanoate metabolism: 1, 4
- Inositol phosphate metabolism: 1, 2
- 1 2 Propanediol Catabolism: 1, 1
- Inositol Metabolism: 1, 1
- Nicotinate and nicotinamide metabolism: 1, 1
- Purine metabolism: 1, 1
- Other: 1, 0
- Nitrite metabolism: 1, 1
- Glutathione metabolism: 1, 2
- Photorespiration/Glyoxylate Degredation: 1, 1
- Calvin cycle/Pentose phosphate pathway: 1, 1
- Vitamin B6 metabolism: 1, 3
- Pyridoxine Metabolism: 1, 1
- Alternate Carbon source: 1, 0
- Carbon fixation: 1, 2
- PEP-dependent transporter: 1, 0
- Secondary transporters: 1, 0
- Sulfur Cysteine and methionine metabolism: 1, 1
- Lipopolysaccharide biosynthesis: 1, 1
- Cofactor and Prosthetic Group Metabolism: 1, 2
- Aminosugar metabolism: 1, 1
- UREA CYCLE: 1, 7
- Transport, ABC system: 1, 5
- Nucleotides and nucleic acids: 1, 0
- Aromatic Compounds Degradation, Toluene Pathway: 1, 0

Biomass reaction Biomass reaction: 0.000215957 10-Formyltetrahydrofolate + 0.497466 L-Alanine + 0.000215957 S-Adenosyl-L-methionine + 0.286451 L-Arginine + 0.233442 L-Asparagine + 0.233442 L-Aspartate + 52.4155 ATP + 0.00504062 Calcium + 0.00504062 Chloride + 0.000557809 Coenzyme A + 9.68419e-05 Co2+ + 0.129292 CTP + 0.000686609 Cu2+ + 0.0886878 L-Cysteine + 0.0253397 DATP + 0.0261638 DCTP + 0.0261638 DGTP + 0.0253397 DTTP + 0.000215957 Flavin adenine dinucleotide oxidized + 0.00650293 Fe2+ + 0.00756142 Fe3+ + 0.254849 L-Glutamine + 0.254849 L-Glutamate + 0.59329 Glycine + 0.208303 GTP + 47.0666 H2O + 0.0917461 L-Histidine + 0.281354 L-Isoleucine + 0.189029 Potassium + 0.436303 L-Leucine + 0.332324 L-Lysine + 0.148832 L-Methionine + 0.00840103 Magnesium + 0.000215957 5,10-Methylenetetrahydrofolate + 0.000669178 Mn2+ + 9.68419e-05 Menaquinol 8 + 0.00177318 Nicotinamide adenine dinucleotide + 0.000432883 Nicotinamide adenine dinucleotide phosphate + 0.179414 L-Phenylalanine + 0.214074 L-Proline + 0.000215957 Pyridoxal 5'-phosphate + 0.000215957 Riboflavin + 0.208977 L-Serine + 0.004201 Sulfate + 0.000215957 5,6,7,8-Tetrahydrofolate + 0.000215957 Thiamine diphosphate + 0.245675 L-Threonine + 0.0550478 L-Tryptophan + 0.133541 L-Tyrosine + 0.0968419 Undecaprenyl-diphospho-N-acetylmuramoyl-(N-acetylglucosamine)-L-ala-D-glu-meso-2,6-diaminopimeloyl-D-ala-D-ala + 0.139553 UTP + 0.409798 L-Valine + 0.000330231 Zinc => 52.2462 ADP + 52.2462 H+ + 52.242 Phosphate + 0.749462 Diphosphate